Organism: Ifrita kowaldi. Proteins placed by automatic annotation (unreviewed entries).

Other members. Genes: Th_1 (IFRKOW_R09683, A0A7K6PL71)

Pathway: dopamine biosynthesis (catecholamine biosynthesis) in Ifrita kowaldi.
